EMBL GEMs Halobacillus salinus Marseille P2480: Fatty Acid Degradation
Organism: Halobacillus salinus Marseille P2480
3 reactions and 8 genes.
The model file names no subsystems; reactions are grouped by the subsystem or pathway that their identifiers have in BiGG, VMH, KEGG or MetaCyc, so a group may be only a fragment of its pathway.

reaction | equation | compartment | EC | gene rule | PMID
Acyl-CoA dehydrogenase (butanoyl-CoA) | Crotonoyl-CoA + H+ + NADH => Butanoyl-CoA + NAD+ | cytosol | 1.3.99.2 | WP_079477180.1 or WP_079477921.1 or WP_079477922.1 or WP_079478325.1 or WP_079480066.1 | -
Acyl-CoA dehydrogenase (hexanoyl-CoA) | H+ + Trans-Hex-2-enoyl-CoA + NADH => Hexanoyl-CoA (n-C6:0CoA) + NAD+ | cytosol | 1.3.1.44 | WP_079477921.1 or WP_079477922.1 | -
Fatty acid  CoA ligase  tetradecanoate | ATP + CoA + Tetradecanoate (n-C14:0) => AMP + Diphosphate + Tetradecanoyl-CoA (n-C14:0CoA) | cytosol | - | WP_079479476.1 or WP_079480065.1 or WP_079480678.1 | -